MapMan bin: Redox homeostasis > tocopherol biosynthesis > homogentisate phytyltransferase (VTE2/HPT)
Species: Populus trichocarpa
Database: MapMan bin assignment (PLAZA 5.0)
Identifier: 10.6.3
Parent bin: Redox homeostasis > tocopherol biosynthesis

Genes assigned to this bin (3):
- LOC7458405 (probable homogentisate phytyltransferase 1, chloroplastic)
- LOC7488957 (homogentisate phytyltransferase 1, chloroplastic)
- Potri.006G166100
